# O-Antigen nucleotide sugar biosynthesis - Aurantiacibacter atlanticus
KEGG pathway ery00541
Organism: Aurantiacibacter atlanticus (Prokaryotes > Bacteria > Alphaproteobacteria > Aurantiacibacter)
The steps and any description are KEGG's general ones. This genome's genes are matched to them by orthology.
Class: Metabolism > Glycan biosynthesis and metabolism

## dTDP-L-Rha biosynthesis, Glc-1P => dTDP-L-Rha (module M00793, complete in this genome)
(1) D-Glucose 1-phosphate => dTDP-glucose. dTTP + D-Glucose 1-phosphate <=> Diphosphate + dTDP-glucose (R02328, EC 2.7.7.24). Catalysed by glucose-1-phosphate thymidylyltransferase: CP97_01365.
(2) dTDP-glucose => dTDP-4-oxo-6-deoxy-D-glucose. dTDP-glucose <=> dTDP-4-oxo-6-deoxy-D-glucose + H2O (R06513, EC 4.2.1.46). Catalysed by dTDP-glucose 4,6-dehydratase: CP97_01380.
(3) dTDP-4-oxo-6-deoxy-D-glucose <=> dTDP-4-dehydro-beta-L-rhamnose (R06514, EC 5.1.3.13). Catalysed by dTDP-4-dehydrorhamnose 3,5-epimerase: CP97_01370.
(4) dTDP-4-dehydro-beta-L-rhamnose => dTDP-L-rhamnose. dTDP-L-rhamnose + NADP+ <=> dTDP-4-dehydro-beta-L-rhamnose + NADPH + H+ (R02777, EC 1.1.1.133). Catalysed by dTDP-4-dehydrorhamnose reductase: CP97_01375.

## UDP-ManNAcA biosynthesis, UDP-GlcNAc => UDP-ManNAcA (module M01014, complete in this genome)
(1) UDP-N-acetyl-alpha-D-glucosamine <=> UDP-N-acetyl-D-mannosamine (R00420, EC 5.1.3.14). Catalysed by UDP-N-acetylglucosamine 2-epimerase (non-hydrolysing): CP97_08140.
(2) UDP-N-acetyl-D-mannosamine => UDP-N-acetyl-D-mannosaminouronate. UDP-N-acetyl-D-mannosamine + 2 NAD+ + H2O <=> UDP-N-acetyl-D-mannosaminouronate + 2 NADH + 2 H+ (R03317, EC 1.1.1.336). Catalysed by UDP-N-acetyl-D-mannosaminuronic acid dehydrogenase: CP97_08145.

## CDP-Abe biosynthesis, Glc-1P => CDP-Abe (module M01030, partly present)
(1) D-Glucose 1-phosphate <=> CDP-glucose. CTP + D-Glucose 1-phosphate <=> Diphosphate + CDP-glucose (R00956, EC 2.7.7.33). Catalysed by glucose-1-phosphate cytidylyltransferase: CP97_06135.
(2) CDP-glucose => CDP-4-dehydro-6-deoxy-D-glucose. CDP-glucose <=> CDP-4-dehydro-6-deoxy-D-glucose + H2O (R02426, EC 4.2.1.45). Catalysed by CDP-glucose 4,6-dehydratase: CP97_06140.
(3) CDP-4-dehydro-6-deoxy-D-glucose => CDP-4-dehydro-3,6-dideoxy-D-glucose. CDP-4-dehydro-3,6-dideoxy-D-glucose + NAD+ + H2O <=> CDP-4-dehydro-6-deoxy-D-glucose + NADH + H+ (R03391, EC 1.17.1.1). Catalysed by CDP-4-dehydro-6-deoxyglucose reductase, E1: CP97_06145. Alternatively: CDP-4-dehydro-3,6-dideoxy-D-glucose + NADP+ + H2O <=> CDP-4-dehydro-6-deoxy-D-glucose + NADPH + H+ (R03392, EC 1.17.1.1). Catalysed by CDP-4-dehydro-6-deoxyglucose reductase, E1: CP97_06145.
(4) CDP-4-dehydro-3,6-dideoxy-D-glucose => CDP-abequose. Reaction R08711. No gene is listed for this step.

## Further reactions
- UDP-glucose => UDP-glucuronate. UDP-glucose + H2O + 2 NAD+ <=> UDP-glucuronate + 2 NADH + 2 H+ (R00286, EC 1.1.1.22). Catalysed by UDPglucose 6-dehydrogenase: CP97_11960.
- D-Mannose 1-phosphate <=> GDP-mannose. GTP + D-Mannose 1-phosphate <=> Diphosphate + GDP-mannose (R00885, EC 2.7.7.13). Catalysed by mannose-1-phosphate guanylyltransferase: CP97_13835.
- D-Glucose 1-phosphate <=> UDP-glucose. UTP + D-Glucose 1-phosphate <=> Diphosphate + UDP-glucose (R00289, EC 2.7.7.9). Catalysed by UTP--glucose-1-phosphate uridylyltransferase: CP97_01520.
- N-Acetyl-alpha-D-glucosamine 1-phosphate => UDP-N-acetyl-alpha-D-glucosamine. UTP + N-Acetyl-alpha-D-glucosamine 1-phosphate <=> Diphosphate + UDP-N-acetyl-alpha-D-glucosamine (R00416, EC 2.7.7.23). Catalysed by bifunctional UDP-N-acetylglucosamine pyrophosphorylase / glucosamine-1-phosphate N-acetyltransferase: CP97_11375.

## Other genes on the map
- CP97_04030: UDP-galactose 4-epimerase [K01784; EC 5.1.3.2]
- CP97_06155: Nucleoside-diphosphate-sugar epimerase [K01784; EC 5.1.3.2]
- CP97_12025: nucleoside-diphosphate-sugar epimerase [K01784; EC 5.1.3.2]
- CP97_08175: NAD-dependent epimerase/dehydratase [K08679; EC 5.1.3.6]
- CP97_03955: putative mannose-6-phosphate isomerase [K01809; EC 5.3.1.8]
- CP97_02670: phosphoglucomutase [K01840; EC 5.4.2.8]

## Modules complete in this genome
- dTDP-L-Rha biosynthesis, Glc-1P => dTDP-L-Rha (M00793)
- UDP-ManNAcA biosynthesis, UDP-GlcNAc => UDP-ManNAcA (M01014)
